Organism: Oryza nivara. Proteins placed by automatic annotation (unreviewed entries).

Sub-pathway: (S)-allantoin from urate
Step 1 of 3: factor independent urate hydroxylase (EC 1.7.3.3). Genes: ONIVA01G43030 (A0A0E0FW39)
  urate + O2 + H2O = 5-hydroxyisourate + H2O2 [RHEA:21368]

Pathway: urate degradation (purine metabolism) in Oryza nivara.
